Organism: Lactuca sativa
Source: MapMan bin assignment (PLAZA 5.0)

Actin connecting factor (2):
Lsat_1_v5_gn_1_59620, Lsat_1_v5_gn_2_57641

MapMan bin: Cytoskeleton organisation > nuclear dynamics > nuclear envelope to cytoskeleton bridging
Identifier: 20.4.1
Parent bin: Cytoskeleton organisation > nuclear dynamics
Child terms with annotated genes: Cytoskeleton organisation > nuclear dynamics > nuclear envelope to cytoskeleton bridging > actin cytoskeleton connecting factor (SINE) (2)
